FMN biosynthesis in Photobacterium aquae

Class: Cofactor biosynthesis. Proteins placed by automatic annotation (unreviewed entries).

Sub-pathway: FMN from riboflavin (ATP route)
Step 1 of 1: riboflavin kinase (EC 2.7.1.26); FAD synthase (EC 2.7.7.2). Genes: ABT56_14910 (A0A0J1GXP0)
  riboflavin + ATP = FMN + ADP + H(+) [RHEA:14357]
  FMN + ATP + H(+) = FAD + diphosphate [RHEA:17237]
